Polypeptide chain elongation in Stutzerimonas zhaodongensis

Class: Protein biosynthesis. Proteins placed by automatic annotation (unreviewed entries).

Other members. Genes: efp (EA797_06095, A0A3M2HVH9)
